Organism: Lonicera japonica
Source: MapMan bin assignment (PLAZA 5.0)

Genes assigned to this bin (1):
- Lj4C914T8

MapMan bin: Amino acid metabolism > biosynthesis > aspartate family > aspartate-derived amino acids > methionine > salvage pathway > methylthioribose-1-phosphate isomerase (MTI)
Identifier: 4.1.2.2.6.4.3
Parent bin: Amino acid metabolism > biosynthesis > aspartate family > aspartate-derived amino acids > methionine > salvage pathway
